CD72: predicted functional interactions
Reactome functional interaction network. Organism: Homo sapiens.

CD72 has a predicted functional interaction (classifier score) with SIGLEC10 (0.94), SIRPG (0.89).